Organism: Saccharum spontaneum
Source: MapMan bin assignment (PLAZA 5.0)

Genes assigned to this bin (4):
Sspon.06G0020960-1B, Sspon.06G0020960-1P, Sspon.06G0020960-2D, Sspon.06G0021010-1B

MapMan bin: Protein translocation > mitochondrion > outer mitochondrion membrane TOM translocation system > component Tom22
Identifier: 23.2.1.4
Parent bin: Protein translocation > mitochondrion > outer mitochondrion membrane TOM translocation system
